# Photosynthesis > photophosphorylation > photosystem I > PS-I complex > component PsaO

Organism: Trochodendron aralioides
Source: MapMan bin assignment (PLAZA 5.0)

Genes assigned to this bin (1):
- TAR633G2174

Identifier: 1.1.4.2.15
Parent bin: Photosynthesis > photophosphorylation > photosystem I > PS-I complex
